L-proline biosynthesis in Halomonas huangheensis

Class: Amino-acid biosynthesis. Proteins placed by automatic annotation (unreviewed entries).

Sub-pathway: L-glutamate 5-semialdehyde from L-glutamate
Step 1 of 2: glutamate 5-kinase (EC 2.7.2.11). Genes: proB (BJB45_00795, W1N2G0)
  L-glutamate + ATP = L-glutamyl 5-phosphate + ADP [RHEA:14877]
Step 2 of 2: glutamate-5-semialdehyde dehydrogenase (EC 1.2.1.41). Genes: proA (BJB45_18100, W1NC96)
  L-glutamate 5-semialdehyde + phosphate + NADP(+) = L-glutamyl 5-phosphate + NADPH + H(+) [RHEA:19541]

Sub-pathway: L-proline from L-glutamate 5-semialdehyde
Step 1 of 1: pyrroline-5-carboxylate reductase (EC 1.5.1.2). Genes: proC (BJB45_18985, W1N791)
  L-proline + NADP(+) = (S)-1-pyrroline-5-carboxylate + NADPH + 2 H(+) [RHEA:14109]
  L-proline + NAD(+) = (S)-1-pyrroline-5-carboxylate + NADH + 2 H(+) [RHEA:14105]
